# vipr1
Organism: Xenopus tropicalis

Ligands in cell-cell communication lists:
1. adcyap1: listed by ConnectomeDB2025; inferred from the human pair; PMID 11897681, 16930633, 8791009, 9928018
2. sct: listed by ConnectomeDB2025; inferred from the human pair; PMID 12133828, 9437714
3. vip: listed by ConnectomeDB2025; inferred from the human pair; PMID 10801840, 11027527, 11931347, 15247290, 16930633, 8074647, 8390245, 8791009, 9152366, 9437714, 9454823, 9726637, 9928018